Organism: Capsicum annuum
Source: MapMan bin assignment (PLAZA 5.0)

Genes assigned to this bin (1):
- CAN.G707.11

MapMan bin: Coenzyme metabolism > prenylquinone biosynthesis > accessory protein activities > accessory protein (COQ4)
Identifier: 7.8.5.1
Parent bin: Coenzyme metabolism > prenylquinone biosynthesis > accessory protein activities
